Glycine biosynthesis in Peptococcus niger

Class: Amino-acid biosynthesis. Proteins placed by automatic annotation (unreviewed entries).

Sub-pathway: glycine from L-serine
Step 1 of 1: glycine hydroxymethyltransferase (EC 2.1.2.1). Genes: glyA (SAMN04489866_10449, A0A1G6VKB9)
  (6R)-5,10-methylene-5,6,7,8-tetrahydrofolate + glycine + H2O = (6S)-5,6,7,8-tetrahydrofolate + L-serine [RHEA:15481]
